Organism: Rattus norvegicus (translated from human by orthology)

Regulation collected from pathway and interaction resources:
- Prkca activates [this gene product] [PhosphoSite, SIGNOR, iPTMnet; PMID 19829383, 23195996]
- Cdk7 inhibits [this gene product] [SIGNOR; PMID 31466944]
- Erbb2 activates [this gene product] [SIGNOR; PMID 22964581]
- Ube2i (SUMO-conjugating enzyme UBC9) activates [this gene product] [SIGNOR; PMID 31476572]
- Signalling regulators without a cited paper, each activates [this gene product]: Tdg [Wang]
- A0A0G2JSI8 regulates transcription of [this gene product] [HTRIdb; PMID 20610535]
- Binding partners, no direction known: A6IK16 [IntAct, Lit-BM-17; PMID 23275563, 32814053]; Csnk2b [HPRD, SPIKE; PMID 14667819, 16713569]; Fadd [HPRD, Lit-BM-17, SPIKE; PMID 12702765, 16189514]; Mlh1 [BioGRID, HINT, HPRD, HuRI, Lit-BM-17, SPIKE; PMID 31476572, 10097147, 25358258, 16189514]

Target: Mbd4
Identifier: A0A8I5ZTJ7